Starch and sucrose metabolism - Proteus penneri
KEGG pathway ppee00500
Organism: Proteus penneri (Prokaryotes > Bacteria > Enterobacteria > Proteus)
The steps and any description are KEGG's general ones. This genome's genes are matched to them by orthology.
Only part of this genome's gene assignments is listed here.
Class: Metabolism > Carbohydrate metabolism

Glycogen biosynthesis, glucose-1P => glycogen/starch (module M00854, complete in this genome):
1) D-Glucose 1-phosphate => UDP-glucose. UTP + D-Glucose 1-phosphate <=> Diphosphate + UDP-glucose (R00289, EC 2.7.7.9). Catalysed by UTP--glucose-1-phosphate uridylyltransferase: galU (I6G31_17440).
2) UDP-glucose => Amylose. Reaction R00292.
3) From the substrate of step 1: D-Glucose 1-phosphate => ADP-glucose. ATP + D-Glucose 1-phosphate <=> Diphosphate + ADP-glucose (R00948, EC 2.7.7.27). Catalysed by glucose-1-phosphate adenylyltransferase: glgC (I6G31_00860).
4) ADP-glucose => Amylose. ADP-glucose + Amylose <=> ADP + Amylose (R02421, EC 2.4.1.21). Catalysed by starch synthase: glgA (I6G31_00855).
5) Amylose <=> Starch (R02110, EC 2.4.1.18). Catalysed by 1,4-alpha-glucan branching enzyme: glgB (I6G31_00870).

Glycogen degradation, glycogen => glucose-6P (module M00855, partly present):
1) Starch => D-Glucose 1-phosphate. Starch + Orthophosphate <=> Amylose + D-Glucose 1-phosphate (R02111, EC 2.4.1.1). Catalysed by glycogen phosphorylase: glgP (I6G31_00850); glycogen debranching enzyme: glgX (I6G31_00865).
2) D-Glucose 1-phosphate <=> D-Glucose 6-phosphate (R08639, EC 5.4.2.2). Catalysed by phosphoglucomutase: pgm (I6G31_04375).

Further reactions:
- D-Glucose 6-phosphate <=> D-Fructose 6-phosphate (R00771, EC 5.3.1.9). Catalysed by glucose-6-phosphate isomerase: pgi (I6G31_11345).
- alpha,alpha'-Trehalose 6-phosphate => D-Glucose + D-Glucose 6-phosphate. H2O + alpha,alpha'-Trehalose 6-phosphate <=> D-Glucose + D-Glucose 6-phosphate (R00837, EC 3.2.1.122). Catalysed by maltose-6'-phosphate glucosidase: I6G31_12580.
- alpha,alpha-Trehalose => alpha,alpha'-Trehalose 6-phosphate. alpha,alpha-Trehalose + Protein N(pi)-phospho-L-histidine <=> alpha,alpha'-Trehalose 6-phosphate + Protein histidine (R02780, EC 2.7.1.201). Catalysed by sugar PTS system EIIA component: crr (I6G31_15280).
- Cellobiose => 6-Phospho-beta-D-glucosyl-(1,4)-D-glucose. Protein N(pi)-phospho-L-histidine + Cellobiose <=> Protein histidine + 6-Phospho-beta-D-glucosyl-(1,4)-D-glucose (R11172, EC 2.7.1.205). Catalysed by cellobiose PTS system EIIA component: chbA (I6G31_10390); cellobiose PTS system EIIB component: I6G31_10380; cellobiose PTS system EIIC component: chbC (I6G31_10385).
- 6-Phospho-beta-D-glucosyl-(1,4)-D-glucose => D-Glucose 6-phosphate + D-Glucose. 6-Phospho-beta-D-glucosyl-(1,4)-D-glucose + H2O <=> D-Glucose + D-Glucose 6-phosphate (R00839, EC 3.2.1.86). Catalysed by 6-phospho-beta-glucosidase: I6G31_10400.
- Maltose => D-Glucose. Maltose + H2O <=> 2 D-Glucose (R00028, EC 3.2.1.20). Catalysed by alpha-glucosidase: I6G31_10940.
- Maltose => Maltose 6'-phosphate. Protein N(pi)-phospho-L-histidine + Maltose <=> Protein histidine + Maltose 6'-phosphate (R04111, EC 2.7.1.208). Catalysed by alpha-glucoside PTS system EIICB component: I6G31_12575; sugar PTS system EIIA component: crr; maltose/glucose PTS system EIICB component: I6G31_10225.
- Maltose 6'-phosphate => D-Glucose + D-Glucose 6-phosphate. H2O + Maltose 6'-phosphate <=> D-Glucose + D-Glucose 6-phosphate (R00838, EC 3.2.1.122). Catalysed by maltose-6'-phosphate glucosidase: I6G31_12580.
- Sucrose => D-Glucose + D-Fructose. Sucrose + H2O <=> D-Fructose + D-Glucose (R00801, EC 3.2.1.20, 3.2.1.26). Catalysed by alpha-glucosidase: I6G31_10940; beta-fructofuranosidase: I6G31_00785, I6G31_13455.
- D-Fructose => D-Fructose 6-phosphate. ATP + D-Fructose <=> ADP + D-Fructose 6-phosphate (R00760, EC 2.7.1.4). Catalysed by fructokinase: I6G31_13460.
- Sucrose => Sucrose 6-phosphate. Sucrose + Protein N(pi)-phospho-L-histidine <=> Sucrose 6-phosphate + Protein histidine (R00811, EC 2.7.1.211). Catalysed by sucrose PTS system EIIBCA or EIIBC component: I6G31_00780, I6G31_07525.
- Sucrose 6-phosphate => D-Fructose + D-Glucose 6-phosphate. Sucrose 6-phosphate + H2O <=> D-Fructose + D-Glucose 6-phosphate (R03921, EC 3.2.1.26). Catalysed by beta-fructofuranosidase: I6G31_00785, I6G31_13455.

Modules complete in this genome:
- Glycogen biosynthesis, glucose-1P => glycogen/starch (M00854)
